CTP biosynthesis via salvage pathway in Gemmatimonas groenlandica

Class: Pyrimidine metabolism. Proteins placed by automatic annotation (unreviewed entries).

Sub-pathway: CTP from cytidine
Step 1 of 3: uridine/cytidine kinase (EC 2.7.1.48). Genes: udk (HKW67_02600, A0A6M4IKT4)
  uridine + ATP = UMP + ADP + H(+) [RHEA:16825]
  cytidine + ATP = CMP + ADP + H(+) [RHEA:24674]
